KBase model GCF_000968055.1: Pyrimidine metabolism
Organism: Alteracholeplasma palmae J233
47 reactions and 30 genes.
The model file names no subsystems; reactions are grouped by the subsystem or pathway that their identifiers have in BiGG, VMH, KEGG or MetaCyc, so a group may be only a fragment of its pathway.

reaction | equation | compartment | EC | gene rule | PMID
ATP:CMP phosphotransferase | ATP + CMP + H+ <-> ADP + CDP | cytosol | 2.7.4.14, 2.7.4.25 | BN854_RS03675 | -
2'-Deoxycytidine diphosphate:oxidized-thioredoxin 2'-oxidoreductase | CDP + trdrd -> H2O + dCDP + trdox | cytosol | 1.17.4.1 | BN854_RS00910 and BN854_RS00905 | -
ATP:dCMP phosphotransferase | ATP + H+ + dCMP <-> ADP + dCDP | cytosol | 2.7.4.14, 2.7.4.25 | BN854_RS03675 | -
dCTP:cytidine 5'-phosphotransferase | dCTP + Cytidine <-> CMP + H+ + dCDP | cytosol | 2.7.1.48 | BN854_RS01470 | -
dCTP:uridine 5'-phosphotransferase | Uridine + dCTP <-> H+ + UMP + dCDP | cytosol | 2.7.1.48 | BN854_RS01470 | -
dATP:uridine 5'-phosphotransferase | dATP + Uridine <-> H+ + UMP + dADP | cytosol | 2.7.1.48 | BN854_RS01470 | -
dTTP:uridine 5'-phosphotransferase | Uridine + TTP <-> H+ + UMP + dTDP | cytosol | 2.7.1.48 | BN854_RS01470 | -
UTP:uridine 5'-phosphotransferase | UTP + Uridine <-> UDP + H+ + UMP | cytosol | 2.7.1.48 | BN854_RS01470 | -
dGTP:uridine 5'-phosphotransferase | dGTP + Uridine <-> H+ + UMP + dGDP | cytosol | 2.7.1.48 | BN854_RS01470 | -
GTP:uridine 5'-phosphotransferase | GTP + Uridine <-> GDP + H+ + UMP | cytosol | 2.7.1.48 | BN854_RS01470 or BN854_RS05105 | -
ATP:uridine 5'-phosphotransferase | ATP + Uridine <-> ADP + H+ + UMP | cytosol | 2.7.1.48 | BN854_RS01470 or BN854_RS05105 | -
dUTP:uridine 5'-phosphotransferase | Uridine + dUTP <-> H+ + UMP + dUDP | cytosol | 2.7.1.48 | BN854_RS01470 | -
ITP:uridine 5'-phosphotransferase | ITP + Uridine <-> H+ + IDP + UMP | cytosol | 2.7.1.48 | BN854_RS01470 or BN854_RS05105 | -
ITP:cytidine 5'-phosphotransferase | ITP + Cytidine <-> CMP + H+ + IDP | cytosol | 2.7.1.48 | BN854_RS03675 | -
dUTP:cytidine 5'-phosphotransferase | dUTP + Cytidine <-> CMP + H+ + dUDP | cytosol | 2.7.1.48 | BN854_RS01470 | -
dGTP:cytidine 5'-phosphotransferase | dGTP + Cytidine <-> CMP + H+ + dGDP | cytosol | 2.7.1.48 | BN854_RS01470 | -
dTTP:cytidine 5'-phosphotransferase | TTP + Cytidine <-> CMP + H+ + dTDP | cytosol | 2.7.1.48 | BN854_RS01470 | -
ATP:dTMP phosphotransferase | ATP + H+ + dTMP <-> ADP + dTDP | cytosol | 2.7.4.12, 2.7.4.13, 2.7.4.9 | BN854_RS07270 and BN854_RS06610 | -
dATP:cytidine 5'-phosphotransferase | dATP + Cytidine <-> CMP + H+ + dADP | cytosol | 2.7.1.48 | BN854_RS01470 | -
NADPH:oxidized-thioredoxin oxidoreductase | NADPH + H+ + trdox <-> NADP + trdrd | cytosol | 1.6.4.5, 1.8.1.9 | BN854_RS04135 and BN854_RS05510 and BN854_RS06640 and BN854_RS00695 | -
2'-Deoxyuridine 5'-triphosphate:oxydized-thioredoxin 2'-oxidoreductase | CTP + trdrd -> H2O + dCTP + trdox | cytosol | 1.17.4.2 | BN854_RS00890 | -
2'-Deoxyuridine 5'-triphosphate:oxydized-thioredoxin 2'-oxidoreductase | UTP + trdrd -> H2O + dUTP + trdox | cytosol | 1.17.4.2 | BN854_RS00890 | -
dUTP nucleotidohydrolase | H2O + dUTP -> PPi + 2 H+ + dUMP | cytosol | 3.6.1.19, 3.6.1.23 | BN854_RS01405 | -
ATP:deoxyuridine 5'-phosphotransferase | ATP + Deoxyuridine <-> ADP + H+ + dUMP | cytosol | 2.7.1.21 | BN854_RS06960 | -
2'-Deoxyuridine 5'-monophosphate phosphohydrolase | H2O + dUMP -> Phosphate + Deoxyuridine | cytosol | 3.1.3.5 | BN854_RS04415 | -
deoxyuridine:orthophosphate 2-deoxy-D-ribosyltransferase | Phosphate + Deoxyuridine <-> Uracil + deoxyribose-1-phosphate | cytosol | 2.4.2.1, 2.4.2.23, 2.4.2.3 | BN854_RS04435 or BN854_RS04485 | -
uracil hydro-lyase (adding D-ribose 5-phosphate;pseudouridine-5'-phosphate-forming) | Uracil + ribose-5-phosphate -> H2O + Pseudouridine 5'-phosphate | cytosol | 3.2.-.-, 4.2.1.70 | (BN854_RS06615 and BN854_RS04700) or (BN854_RS01275 and BN854_RS04860 and BN854_RS03670) | -
UMP:diphosphate phospho-alpha-D-ribosyltransferase | Uracil + PRPP -> PPi + H+ + UMP | cytosol | 2.4.2.9 | BN854_RS06515 and BN854_RS06265 | -
Uridine:phosphate alpha-D-ribosyltransferase | Phosphate + Uridine <-> Uracil + Ribose 1-phosphate | cytosol | 2.4.2.2, 2.4.2.3 | BN854_RS04485 or BN854_RS01760 | -
Cytidine:orthophosphate alpha-D-ribosyltransferase | Phosphate + Cytidine <-> Cytosine + Ribose 1-phosphate | cytosol | 2.4.2.2 | BN854_RS04485 | -
5,10-Methylenetetrahydrofolate:dUMP C-methyltransferase | 5-10-Methylenetetrahydrofolate + dUMP -> dTMP + Dihydrofolate | cytosol | 2.1.1.45 | BN854_RS04460 | -
ATP:thymidine 5'-phosphotransferase | ATP + Thymidine <-> ADP + H+ + dTMP | cytosol | 2.7.1.21 | BN854_RS06960 | -
5,10-methylenetetrahydrofolate,NADPH:dUMP C-methyltransferase | FAD + H+ + Tetrahydrofolate + dTMP -> 5-10-Methylenetetrahydrofolate + dUMP + FADH2 | cytosol | 2.1.1.148 | - | -
2'-Deoxyuridine 5'-diphosphate:oxidized-thioredoxin 2'-oxidoreductase | UDP + trdrd -> H2O + dUDP + trdox | cytosol | 1.17.4.1 | BN854_RS00910 and BN854_RS00905 | -
dCMP aminohydrolase | H2O + H+ + dCMP -> NH3 + dUMP | cytosol | 3.5.4.12 | BN854_RS04880 | -
GTP:cytidine 5'-phosphotransferase | GTP + Cytidine <-> GDP + CMP + H+ | cytosol | 2.7.1.-, 2.7.1.48 | BN854_RS01470 or BN854_RS05105 | -
P1,P4-bis(5'-uridyl)-tetraphosphate uridylohydrolase | H2O + UppppU -> UTP + H+ + UMP | cytosol | 3.6.1.17 | BN854_RS00340 | -
UTP:L-glutamine amido-ligase (ADP-forming) | H2O + ATP + L-Glutamine + UTP -> ADP + Phosphate + L-Glutamate + CTP + 2 H+ | cytosol | 6.3.4.2 | BN854_RS07155 | -
UTP:ammonia ligase(ADP-forming) | ATP + NH3 + UTP <-> ADP + Phosphate + CTP + 2 H+ | cytosol | 6.3.4.2 | BN854_RS07155 | -
UTP:cytidine 5'-phosphotransferase | UTP + Cytidine <-> UDP + CMP + H+ | cytosol | 2.7.1.48 | BN854_RS01470 or BN854_RS05105 | -
ATP:cytidine 5'-phosphotransferase | ATP + Cytidine <-> ADP + CMP + H+ | cytosol | 2.7.1.-, 2.7.1.213, 2.7.1.48 | BN854_RS01470 or BN854_RS05105 | -
Deoxycytidine aminohydrolase | H2O + H+ + Deoxycytidine -> NH3 + Deoxyuridine | cytosol | 3.5.4.14, 3.5.4.5 | BN854_RS02970 | -
Cytidine aminohydrolase | H2O + H+ + Cytidine -> NH3 + Uridine | cytosol | 3.5.4.5 | BN854_RS02970 | -
(S)-Dihydroorotate amidohydrolase | H+ + N-Carbamoyl-L-aspartate -> H2O + S-Dihydroorotate | cytosol | 3.5.2.3 | - | -
(S)-dihydroorotate:fumarate oxidoreductase | O2 + S-Dihydroorotate -> H2O2 + Orotate | cytosol | 1.3.3.1, 1.3.98.1 | - | -
Orotidine-5'-phosphate:diphosphate phospho-alpha-D-ribosyl-transferase | PRPP + Orotate -> PPi + H+ + Orotidylic acid | cytosol | 2.4.2.10 | - | -
orotidine-5'-phosphate carboxy-lyase (UMP-forming) | H+ + Orotidylic acid -> CO2 + UMP | cytosol | 4.1.1.23 | - | -

Genes: BN854_RS03675, BN854_RS01470, BN854_RS00890, BN854_RS04880, BN854_RS05105, BN854_RS06960, BN854_RS06615, BN854_RS04700, BN854_RS01275, BN854_RS04860, BN854_RS03670, BN854_RS06515, BN854_RS06265, BN854_RS07155, BN854_RS00340, BN854_RS04485, BN854_RS01760, BN854_RS02970, BN854_RS00910, BN854_RS00905, BN854_RS04415, BN854_RS04435, BN854_RS01405, BN854_RS07270, BN854_RS06610, BN854_RS04135, BN854_RS05510, BN854_RS06640, BN854_RS00695, BN854_RS04460